Organism: Zea mays
Source: MapMan bin assignment (PLAZA 5.0)

Genes assigned to this bin (1):
- LOC100272405 (Trimeric LpxA-like enzyme)

MapMan bin: Protein biosynthesis > translation initiation > Pre-Initiation Complex (PIC) module > eIF2 Met-tRNA binding factor activity > eIF2-GDP recycling complex (eIF2B) > component eIF2B-epsilon
Identifier: 17.4.1.2.3.5
Parent bin: Protein biosynthesis > translation initiation > Pre-Initiation Complex (PIC) module > eIF2 Met-tRNA binding factor activity > eIF2-GDP recycling complex (eIF2B)
